Organism: Flavobacterium micromati. Proteins placed by automatic annotation (unreviewed entries).

Sub-pathway: chorismate from D-erythrose 4-phosphate and phosphoenolpyruvate
Step 3 of 7: 3-dehydroquinate dehydratase (EC 4.2.1.10). Genes: aroQ (SAMN05444372_102151, A0A1M5GUS6)
  3-dehydroquinate = 3-dehydroshikimate + H2O [RHEA:21096]
Step 5 of 7: shikimate kinase (EC 2.7.1.71). Genes: aroK (SAMN05444372_10245, A0A1M5GLA8)
  shikimate + ATP = 3-phosphoshikimate + ADP + H(+) [RHEA:13121]
Step 6 of 7: 3-phosphoshikimate 1-carboxyvinyltransferase (EC 2.5.1.19). Genes: aroA (SAMN05444372_10124, A0A1M5FA03)
  3-phosphoshikimate + phosphoenolpyruvate = 5-O-(1-carboxyvinyl)-3-phosphoshikimate + phosphate [RHEA:21256]
Step 7 of 7: chorismate synthase (EC 4.2.3.5). Genes: aroC (SAMN05444372_11529, A0A1M5Q938)
  5-O-(1-carboxyvinyl)-3-phosphoshikimate = chorismate + phosphate [RHEA:21020]

Pathway: chorismate biosynthesis (metabolic intermediate biosynthesis) in Flavobacterium micromati.
